Organism: Caenorhabditis briggsae. Proteins placed by automatic annotation (unreviewed entries).

Sub-pathway: thiamine diphosphate from thiamine
Step 1 of 1: thiamine diphosphokinase (EC 2.7.6.2). Genes: tpk-1 (CBG06882, A8X3A0)
  thiamine + ATP = thiamine diphosphate + AMP + H(+) [RHEA:11576]

Pathway: thiamine diphosphate biosynthesis (cofactor biosynthesis) in Caenorhabditis briggsae.
